Organism: Solanum tuberosum
Source: MapMan bin assignment (PLAZA 5.0)

Genes assigned to this bin (6):
- BCAT1 (branched-chain amino acid aminotransferase)
- LOC102594516 (branched-chain-amino-acid aminotransferase 2, chloroplastic-like)
- LOC102602757 (branched-chain-amino-acid aminotransferase 2, chloroplastic-like)
- LOC102603093 (branched-chain-amino-acid aminotransferase 2, chloroplastic-like)
- PGSC0003DMG400021425
- PGSC0003DMG401011540

MapMan bin: Amino acid metabolism > biosynthesis > aspartate family > aspartate-derived amino acids > isoleucine > valine/leucine/isoleucine aminotransferase
Identifier: 4.1.2.2.8.6
Parent bin: Amino acid metabolism > biosynthesis > aspartate family > aspartate-derived amino acids > isoleucine
